Lipoprotein biosynthesis (signal peptide cleavage) in Hydrogeniiclostridium mannosilyticum

Class: Protein modification. Proteins placed by automatic annotation (unreviewed entries).

Other members. Genes: lspA (DPQ25_13355, A0A328UDC5)
